Organism: Physcomitrium patens
Source: MapMan bin assignment (PLAZA 5.0)

NAD-dependent (2):
LOC112274459 LOC112295454

NADP-dependent (6):
LOC112272971 LOC112276475 LOC112276689 Pp3c17_250 Pp3c23_8060 Pp3c23_8061

MapMan bin: Cellular respiration > glycolysis > cytosolic glycolysis > glyceraldehyde 3-phosphate dehydrogenase activities
Identifier: 2.1.1.4
Parent bin: Cellular respiration > glycolysis > cytosolic glycolysis
Child terms with annotated genes: Cellular respiration > glycolysis > cytosolic glycolysis > glyceraldehyde 3-phosphate dehydrogenase activities > NAD-dependent glyceraldehyde 3-phosphate dehydrogenase (2); Cellular respiration > glycolysis > cytosolic glycolysis > glyceraldehyde 3-phosphate dehydrogenase activities > NADP-dependent glyceraldehyde 3-phosphate dehydrogenase (6)
